Organism: Vagococcus zengguangii. Proteins placed by automatic annotation (unreviewed entries).

Sub-pathway: UDP-N-acetyl-alpha-D-glucosamine from N-acetyl-alpha-D-glucosamine 1-phosphate
Step 1 of 1: UDP-N-acetylglucosamine diphosphorylase (EC 2.7.7.23); glucosamine-1-phosphate N-acetyltransferase (EC 2.3.1.157). Genes: glmU (FA707_01385, A0A4D7CTE0)
  N-acetyl-alpha-D-glucosamine 1-phosphate + UTP + H(+) = UDP-N-acetyl-alpha-D-glucosamine + diphosphate [RHEA:13509]
  alpha-D-glucosamine 1-phosphate + acetyl-CoA = N-acetyl-alpha-D-glucosamine 1-phosphate + CoA + H(+) [RHEA:13725]

Pathway: UDP-N-acetyl-alpha-D-glucosamine biosynthesis (nucleotide-sugar biosynthesis) in Vagococcus zengguangii.
